Platelet degranulation

Organism: Bos taurus
Source: Reactome R-BTA-114608; GO: platelet degranulation (GO:0002576)

Inferred computationally, by protein orthology, from the curated human pathway; names of forms and residue numbers follow that pathway's proteins.

Evidence (PubMed): 14630798, 23805129

Part of: Response to elevated platelet cytosolic Ca2+

Steps (the source gives no order):

1. ABCC4 accumulation of dense granule contents
Reaction: ADP [cytosol] + H2O [cytosol] + ATP [cytosol] → Pi [cytosol] + ADP [platelet dense granule lumen] + H+ [cytosol]
Catalysed by: LOC515333 [platelet dense granule membrane], ABC-type transporter activity
Evidence (PubMed): 15297306, 18353444

2. Surface deployment of platelet alpha granule membrane components
Reaction: Platelet alpha granule membrane components that are released on degranulation [platelet alpha granule membrane] → Platelet alpha granule membrane components that are released on degranulation [plasma membrane]
Where:
  Platelet alpha granule membrane components that are released on degranulation = any of Alpha IIb Beta 3 Integrin, CD36, CD9, PECAM1(28-738), SELP, A0A3Q1LEU1, PCDH7, PHACTR2, TMX3, CYB5R1, LY6G6F, A0A3Q1LTK9, LHFPL2, E1BPE2
  Alpha IIb Beta 3 Integrin = complex of ITGA2B(32-?) homologue F1MGZ4, ITGB3(27-?)
Evidence (PubMed): 8467233

3. Exocytosis of platelet dense granule content
Reaction: Platelet dense granule content [platelet dense granule lumen] → Platelet dense granule content [extracellular region]
Where:
  Platelet dense granule content = any of ADP, ATP, Ca2+, GDP, GTP, Mg2+, Pi, PPi, 5HT, F6RQF5, LGALS3BP, RARRES2, SPP2, ITIH3, A0A3Q1MGQ6, APOH, CDC37L1, CLEC3B, CTSW, A0A3Q1M5Q6, FAM3C, polyP
  5HT = serotonin(1+)
  polyP = polyphosphate
Evidence (PubMed): 1435334, 4426930, 19073150, 4132863, 4809565
Leads on, in another pathway, to: factor XIII cleaved tetramer + 2 Ca++ -> factor XIIIa + 2 factor XIII B chain (in Fibrin formation)

4. Exocytosis of platelet alpha granule contents
Reaction: Platelet alpha granule contents [platelet alpha granule lumen] → Platelet alpha granule contents [extracellular region]
Where:
  Platelet alpha granule contents = any of ALB, F5(29-2224), F8, FN1(32-2477), PPBP(48-101), FucT-MMRN1(20-1228), SPARC, PLG(20-810), SERPINE1, TGF beta, VWF(23-763), APP(18-770), F1MKS5, SERPINA1, CFD, KNG1(19-644), Hepatocyte growth factor, SERPING1, PDGF dimer, VEGFs, SERPINF2, Alpha actinins, SRGN, CLU(23-449), F13A1(1-732), TIMP1 (LOC112442231), 11xCbxE-PROS1, TMSB4X, ALDOA, GAS6(39-678), THBS1 trimer, Insulin-like growth factors, ISLR, A1BG, AHSG, agp, A0A452DJK6, A0A3Q1N9Y5, APOOL, PCYOX1L, FERMT3, NHLRC2, SCCPDH, GTPBP2, OLA1, CYRIB, MAGED2, TEX264, TOR4A, A0A3Q1LK93
  FucT-MMRN1(20-1228): with O-fucosyl-L-threonine at 216, O-fucosyl-L-threonine at 265
  TGF beta = any of TGFB1(30-278), TGFB2, TGFB3, Homologues of LEFTY2
  Homologues of LEFTY2 = any of LEFTY2 (LEFTY1)
  Hepatocyte growth factor = complex of HGF(32-494), HGF(495-728)
  PDGF dimer = any of PDGF A homodimer, PDGF AB heterodimer, PDGF B homodimer
  PDGF A homodimer = complex of 2 PDGFA-1
  PDGF AB heterodimer = complex of PDGFA-1, PDGFB(21-81)
  PDGF B homodimer = complex of 2 PDGFB(21-81)
  VEGFs = any of VEGFB, VEGFA(1-395), VEGFC, VEGFD
  Alpha actinins = any of ACTN1, ACTN2, ACTN4
  11xCbxE-PROS1: with L-gamma-carboxyglutamic acid at 77, L-gamma-carboxyglutamic acid at 73, L-gamma-carboxyglutamic acid at 70, L-gamma-carboxyglutamic acid at 67, L-gamma-carboxyglutamic acid at 66, L-gamma-carboxyglutamic acid at 61, L-gamma-carboxyglutamic acid at 60, L-gamma-carboxyglutamic acid at 57, L-gamma-carboxyglutamic acid at 55, L-gamma-carboxyglutamic acid at 48, L-gamma-carboxyglutamic acid at 47
  THBS1 trimer = complex of 3 THBS1
  Insulin-like growth factors = any of IGF1, IGF2(25-91)
Evidence (PubMed): 15790929, 6457647, 14630798, 8514871, 5084810, 2752154, 6946465, 444675, 17962514, 9684805, 6459901, 2531289, 47244, 6338048, 5789664, 3965505, 287022, 501196, 1737102, 59727, 3457014, 6603475, 7306699, 6414553, 8467233, 23640497, 2110384
Leads on, in another pathway, to: factor XIa binds PN2 (in Regulation of clotting cascade); factor XIa binds PAI-1 (in Regulation of clotting cascade); factor XIIa binds HRG (in Regulation of FXIIa and plasma kallikrein activity); factor XIa binds C1 Inh (in Regulation of clotting cascade); factor V -> factor Va + factor V activation peptide (thrombin catalyst) (in Amplification and propagation of coagulation cascade); FIX binds PROS1 (in Regulation of clotting cascade); TFPIα binds FV intermediate and protein S (in Regulation of clotting cascade)

5. Release of platelet secretory granule components
Reaction: Platelet releasate secretory granule proteins [secretory granule lumen] → Platelet releasate secretory granule proteins [extracellular region]
Where:
  Platelet releasate secretory granule proteins = any of TF, APOA1(25-267), SCG3
Evidence (PubMed): 14630798

6. Surface deployment of platelet dense granule membrane components
Reaction: Platelet dense granule membrane components [platelet dense granule membrane] → Platelet dense granule membrane components [plasma membrane]
Where:
  Platelet dense granule membrane components = any of LAMP2, CD63, SELP, RAB27B
Evidence (PubMed): 1435334, 8743190, 1377048

7. Release of platelet cytosolic components
Reaction: Platelet releasate cytosolic proteins [cytosol] → Platelet releasate cytosolic proteins [extracellular region]
Where:
  Platelet releasate cytosolic proteins = any of TUBA4A, A0A3Q1MR28, PLEK, A0A3Q1MN97(1-1134), WDR1, Homologues of SOD1, BRPF3, ACTG1, HABP4, FLNA, TLN1, STXBP2, ENDOD1, ANXA5, TAGLN2, MANF
  Homologues of SOD1 = any of F1MNQ4, SOD1
Evidence (PubMed): 14630798

8. Exocytosis of Proactivator polypeptide
Reaction: PSAP,CHID1 [lysosomal lumen] → PSAP,CHID1 [extracellular region]
Where:
  PSAP,CHID1 = any of PSAP(60-142), CHID1
Evidence (PubMed): 14630798

Participating genes (113): A0A1L6ZA12, A0A3Q1LEU1, A0A3Q1LK93, A0A3Q1LTK9, A0A3Q1M5Q6, A0A3Q1MGQ6, A0A3Q1MN97, A0A3Q1MR28, A0A3Q1N9Y5, A0A452DJK6, A1BG, ACTG1, ACTN1, ACTN2, ACTN4, AHSG, ALB, ALDOA, ANXA5, APOA1, APOH, APOOL, APP, BRPF3, CD36, CD63, CD9, CDC37L1, CFD, CHID1, CLEC3B, CLU, CTSW, CYB5R1, CYRIB, E1BPE2, ENDOD1, F13A1, F1MGZ4, F1MKS5, F1MNQ4, F5, F6RQF5, F8, FAM3C, FERMT3, FLNA, FN1, GAS6, GTPBP2, HABP4, HGF, IGF1, IGF2, ISLR, ITGB3, ITIH3, KNG1, LAMP2, LEFTY1, LGALS3BP, LHFPL2, LOC112442231, LOC515333, MAGED2, MANF, MMRN1, NHLRC2, OLA1, PCDH7, PCYOX1L, PDGFA, PDGFB, PECAM1, PHACTR2, PLEK, PLG, PPBP, PROS1, PSAP, RAB27B, RARRES2, SCCPDH, SCG3, SELP, SERPINA1, SERPINE1, SERPINF2, SERPING1, SOD1, SPARC, SPP2, SRGN, STXBP2, TAGLN2, TEX264, TF, TGFB1, TGFB2, TGFB3, THBS1, TLN1, TMSB4, TMX3, TOR4A, TUBA4A, VEGFA, VEGFB, VEGFC, VEGFD, VWF, WDR1, agp